Pathway: Streptomycin biosynthesis - Pseudomonas corrugata
KEGG pathway pcg00521
Organism: Pseudomonas corrugata (Prokaryotes > Bacteria > other Gammaproteobacteria > Pseudomonas)
The steps and any description are KEGG's general ones. This genome's genes are matched to them by orthology.
Class: Metabolism > Biosynthesis of other secondary metabolites

Streptomycin is an aminocyclitol-aminoglycoside antibiotic produced by Streptomyces griseus. Streptomycin consists of aminocyclitol (streptidine), 6-deoxyhexose (streptose), and N-methyl-L-glucosamine moieties, which are formed by independent biosynthetic pathways. All of the moieties are derived from D-glucose. The streptidine moiety is synthesized via myo-inositol, which is then oxidized at C-1 and transaminated to give scyllo-inosamine. After phosphorylation, the compound is transamidinated by arginine. The same procedure is repeated at the C-3 position. The streptose moiety is made from D-glucose via a dTDP-glucose pathway. The exact biosynthetic route for the N-methyl-L-glucosamine moiety is unknown, though the biosynthetic gene cluster have been proposed.

dTDP-L-Rha biosynthesis, Glc-1P => dTDP-L-Rha (module M00793, complete in this genome):
Step 1: D-Glucose 1-phosphate => dTDP-glucose. dTTP + D-Glucose 1-phosphate <=> Diphosphate + dTDP-glucose (R02328, EC 2.7.7.24). Catalysed by glucose-1-phosphate thymidylyltransferase: AXG94_16685.
Step 2: dTDP-glucose => dTDP-4-oxo-6-deoxy-D-glucose. dTDP-glucose <=> dTDP-4-oxo-6-deoxy-D-glucose + H2O (R06513, EC 4.2.1.46). Catalysed by dTDP-glucose 4,6-dehydratase: AXG94_16690.
Step 3: dTDP-4-oxo-6-deoxy-D-glucose <=> dTDP-4-dehydro-beta-L-rhamnose (R06514, EC 5.1.3.13). Catalysed by dTDP-4-dehydrorhamnose 3,5-epimerase: AXG94_23265, AXG94_16680.
Step 4: dTDP-4-dehydro-beta-L-rhamnose => dTDP-L-rhamnose. dTDP-L-rhamnose + NADP+ <=> dTDP-4-dehydro-beta-L-rhamnose + NADPH + H+ (R02777, EC 1.1.1.133). Catalysed by dTDP-4-dehydrorhamnose reductase: AXG94_12190, AXG94_16675.

Further reactions:
D-Glucose 1-phosphate <=> D-Glucose 6-phosphate (R08639, EC 5.4.2.2). Catalysed by phosphoglucomutase: AXG94_02630; phosphomannomutase / phosphoglucomutase: AXG94_14480.
1D-myo-Inositol 3-phosphate => myo-Inositol. 1D-myo-Inositol 3-phosphate + H2O <=> myo-Inositol + Orthophosphate (R01187, EC 3.1.3.25). Catalysed by myo-inositol-1(or 4)-monophosphatase: AXG94_20520.
myo-Inositol => 2,4,6/3,5-Pentahydroxycyclohexanone. myo-Inositol + NAD+ <=> 2,4,6/3,5-Pentahydroxycyclohexanone + NADH + H+ (R01183, EC 1.1.1.18). Catalysed by myo-inositol 2-dehydrogenase / D-chiro-inositol 1-dehydrogenase: AXG94_04345, AXG94_26440.
D-Glucose => D-Glucose 6-phosphate. ATP + D-Glucose <=> ADP + D-Glucose 6-phosphate (R00299, EC 2.7.1.2). Catalysed by glucokinase: AXG94_21995.

Compounds on the reference map, across all species:
D-Glucose; D-Glucose 6-phosphate; D-Glucose 1-phosphate; myo-Inositol; Streptomycin; dTDP-4-dehydro-beta-L-rhamnose; 2,4,6/3,5-Pentahydroxycyclohexanone; dTDP-glucose; Streptidine 6-phosphate; Streptomycin 6-phosphate; 1-Amino-1-deoxy-scyllo-inositol; Dihydrostreptomycin 6-phosphate; 1-Amino-1-deoxy-scyllo-inositol 4-phosphate; 1-Guanidino-1-deoxy-scyllo-inositol 4-phosphate; 1D-1-Guanidino-3-amino-1,3-dideoxy-scyllo-inositol; dTDP-L-rhamnose; dTDP-L-dihydrostreptose; 1D-myo-Inositol 3-phosphate; 1-Guanidino-1-deoxy-scyllo-inositol; 1D-1-Guanidino-1-deoxy-3-dehydro-scyllo-inositol; O-(1->4)-alpha-L-Dihydrostreptosyl-streptidine 6-phosphate; NDP-N-methyl-L-glucosamine; N1-Amidinostreptamine 6-phosphate; dTDP-4-oxo-6-deoxy-D-glucose

Modules complete in this genome:
dTDP-L-Rha biosynthesis, Glc-1P => dTDP-L-Rha (M00793)

Related pathways:
Polyketide sugar unit biosynthesis
